Protoheme biosynthesis in Smittium megazygosporum

Class: Porphyrin-containing compound metabolism. Proteins placed by automatic annotation (unreviewed entries).

Sub-pathway: protoheme from protoporphyrin-IX
Step 1 of 1: protoporphyrin ferrochelatase (EC 4.98.1.1). Genes: BB560_002762 (A0A2T9ZDZ4)
  heme b + 2 H(+) = protoporphyrin IX + Fe(2+) [RHEA:22584]
